# Mgat4a
Organism: Mus musculus (translated from human by orthology)
Evidence: text mining, prediction, high-throughput screens or automatic expansion of pathway diagrams; not curated as such by hand
Identifier: Q812G0
Protein name: Alpha-1,3-mannosyl-glycoprotein 4-beta-N-acetylglucosaminyltransferase A

Text-mined or predicted regulation:
Transcription factors without a cited paper, each regulates transcription of Mgat4a: Cebpa, Ctcf, Egr1, Esr1, Ets1, Foxa1, Foxp1, Gata3, Hnf4a, Runx1, Tal1, Tfap2c [PAZAR, DoRothEA confidence D]; E2f4 [HOCOMOCO, PAZAR, DoRothEA confidence C]; Gata2 [JASPAR, PAZAR, DoRothEA confidence C]; Maf, Myb, Stat5b [ReMap, DoRothEA confidence D]